Lipids in Mycobacterium sinense E1572
Subsystem of EMBL GEMs Mycobacterium sinense E1572, a genome-scale metabolic model of Mycobacterium sinense E1572. It holds 5 reactions and 5 genes.
The model file names no subsystems; reactions are grouped by the subsystem or pathway that their identifiers have in BiGG, VMH, KEGG or MetaCyc, so a group may be only a fragment of its pathway.

reaction | equation | compartment | EC | gene rule | PMID
Acetyl CoA C acyltransferase  decanoyl CoA | Acetyl-CoA + Decanoyl CoA ⇌ 3-Oxododecanoyl-CoA + CoA | cytosol | 2.3.1.16 | WP_064922530.1 | -
Acetyl CoA C acyltransferase  dodecanoyl CoA | Acetyl-CoA + Dodecanoyl CoA n C120CoA ⇌ 3-Oxotetradecanoyl-CoA + CoA | cytosol | - | WP_064922530.1 | -
Acyl CoA dehydrogenase  2 methylbutnoyl CoA | O2 + 2 2-Methylbutanoyl-CoA → 2 H2O + 2 Trans-2-Methylbut-2-enoyl-CoA | cytosol | 1.3.99.2 | WP_064921312.1 or WP_064922140.1 | -
Acyl CoA dehydrogenase  decanoyl CoA | NAD+ + Decanoyl CoA ⇌ Trans-Dec-2-enoyl-CoA + H+ + NADH | cytosol | 1.1.1, 1.3.99.3 | WP_064921591.1 or WP_064921742.1 | -
Acyl CoA dehydrogenase  dodecanoyl CoA | NAD+ + Dodecanoyl CoA n C120CoA ⇌ H+ + NADH + Trans Dodec 2 enoyl CoA | cytosol | - | WP_064921591.1 or WP_064921742.1 | -